Nitrate reduction (assimilation) in Stachybotrys chartarum IBT 7711

Class: Nitrogen metabolism. Proteins placed by automatic annotation (unreviewed entries).

Member: nitrite reductase [NAD(P)H] (EC 1.7.1.4); nitrite reductase (NADH) (EC 1.7.1.15). Genes: S7711_01058 (A0A084B4B0)
  NH4(+) + 3 NAD(+) + 2 H2O = nitrite + 3 NADH + 5 H(+) [RHEA:24628]
  NH4(+) + 3 NADP(+) + 2 H2O = nitrite + 3 NADPH + 5 H(+) [RHEA:24632]
